GMP biosynthesis in Mycobacterium triviale

Class: Purine metabolism. Proteins placed by automatic annotation (unreviewed entries).

Sub-pathway: GMP from XMP (L-Gln route)
Step 1 of 1: GMP synthase (glutamine-hydrolyzing) (EC 6.3.5.2). Genes: guaA (AWC30_16835, A0A1X2EE87)
  XMP + L-glutamine + ATP + H2O = GMP + L-glutamate + AMP + diphosphate + 2 H(+) [RHEA:11680]
